One subsystem of EMBL GEMs Bavariicoccus seileri DSM 19936, a genome-scale metabolic model of Bavariicoccus seileri DSM 19936: 12 reactions and 7 genes.
The model file names no subsystems; reactions are grouped by the subsystem or pathway that their identifiers have in BiGG, VMH, KEGG or MetaCyc, so a group may be only a fragment of its pathway.

reaction | equation | compartment | EC | gene rule | PMID
Calcium transport via ABC system | ATP [cytosol] + H2O [cytosol] + Calcium [extracellular space] → ADP [cytosol] + Calcium [cytosol] + H+ [cytosol] + Phosphate [cytosol] | several | 3.6.3.8 | WP_022796398.1 | -
Cytochrome oxidase bo3 (ubiquinol-8: 4 protons) (periplasm) | 4 H+ [cytosol] + 0.5 O2 [cytosol] + Ubiquinol-8 [cytosol] → H2O [cytosol] + Ubiquinone-8 [cytosol] + 4 H+ [periplasm] | several | - | - | -
Glycerol-3-phosphate dehydrogenase (ubiquinone-8) | Glycerol 3-phosphate + Ubiquinone-8 → Dihydroxyacetone phosphate + Ubiquinol-8 | cytosol | - | WP_022795350.1 | -
Glycerol-3-phosphate dehydrogenase (menaquinone-8) | Glycerol 3-phosphate + Menaquinone 8 → Dihydroxyacetone phosphate + Menaquinol 8 | cytosol | - | WP_022795350.1 | -
Glucose dehydrogenase (ubiquinone-8 as acceptor) (periplasm) | Ubiquinone-8 [cytosol] + D-Glucose [periplasm] + H2O [periplasm] → Ubiquinol-8 [cytosol] + D-Gluconate [periplasm] + H+ [periplasm] | several | - | WP_026501676.1 | -
D-lactate dehydrogenase | D-Lactate + Ubiquinone-8 → Pyruvate + Ubiquinol-8 | cytosol | - | WP_022797285.1 | -
Pyruvate oxidase | H2O + Pyruvate + Ubiquinone-8 → Acetate + CO2 + Ubiquinol-8 | cytosol | - | WP_022796534.1 | -
Thioredoxin reductase (NADPH) | H+ + NADPH + Oxidized thioredoxin → NADP+ + Reduced thioredoxin | cytosol | 1.8.1.9 | WP_022795310.1 or WP_022796780.1 | -
Glycerol-3-phosphate dehydrogenase (demethylmenaquinone-8) | 2-Demethylmenaquinone 8 + Glycerol 3-phosphate → 2-Demethylmenaquinol 8 + Dihydroxyacetone phosphate | cytosol | 1.1.99.5 | WP_022795350.1 | -
Tetrathionate Dehydrogenase Demethylmenaquinol 8 periplasm | 2-Demethylmenaquinol 8 [cytosol] + Tetrathionate [periplasm] → 2-Demethylmenaquinone 8 [cytosol] + 2 H+ [periplasm] + 2 Thiosulfate [periplasm] | several | - | - | -
Thiosulfate Dehydrogenase ubiquinone 8  periplasm | Ubiquinol-8 [cytosol] + 2 H+ [periplasm] + Thiosulfate [periplasm] → 2 H+ [cytosol] + Ubiquinone-8 [cytosol] + Hydrogen sulfide [periplasm] + Sulfite [periplasm] | several | - | - | -
Trimethylamine N-oxide reductase (demethylmenaquinol 8) | 2-Demethylmenaquinol 8 [cytosol] + H+ [extracellular space] + Trimethylamine N-oxide [extracellular space] → 2-Demethylmenaquinone 8 [cytosol] + H2O [extracellular space] + Trimethylamine [extracellular space] | several | - | - | -

Subsystem: Oxidative Phosphorylation